Protein modification
Beta vulgaris, MapMan bin assignment (PLAZA 5.0)

Identifier: 18
Child terms with annotated genes: Protein modification > glycosylation (70); Protein modification > methylation (5); Protein modification > targeting peptide maturation (42); Protein modification > cysteine disulfide formation (16); Protein modification > protein folding (47); Protein modification > acetylation (10); Protein modification > lipidation (25); Protein modification > phosphorylation (762); Protein modification > ADP-ribosylation (8); Protein modification > tyrosine sulfation (1); Protein modification > S-nitrosylation (3); Protein modification > S-glutathionylation (23); Protein modification > hydroxylation (8)

Protein modification > glycosylation (70):
EL10Ac1g00095, EL10Ac1g00718, EL10Ac1g00739, EL10Ac1g00745, EL10Ac1g01043, EL10Ac1g01896, EL10Ac1g02094, EL10Ac2g02795, EL10Ac2g03041, EL10Ac2g03256, EL10Ac2g03457, EL10Ac2g03493, EL10Ac2g03497, EL10Ac2g03543, EL10Ac2g04158, EL10Ac2g04184, EL10Ac2g04422, EL10Ac2g04497, EL10Ac2g04584, EL10Ac2g04636, EL10Ac2g04664, EL10Ac2g04752, EL10Ac2g04854, EL10Ac3g05175, EL10Ac3g05362,
EL10Ac3g06649, EL10Ac3g07158, EL10Ac3g07255, EL10Ac3g07439, EL10Ac4g07632, EL10Ac4g07633, EL10Ac4g08334, EL10Ac4g08353, EL10Ac4g08397, EL10Ac4g09330, EL10Ac4g09791, EL10Ac4g10043, EL10Ac4g10142, EL10Ac4g10143, EL10Ac5g10892, EL10Ac5g11811, EL10Ac5g12027, EL10Ac5g12570, EL10Ac5g12587, EL10Ac5g12868, EL10Ac6g13120, EL10Ac6g13216, EL10Ac6g13480, EL10Ac6g14893, EL10Ac7g15945,
EL10Ac7g16159, EL10Ac7g16351, EL10Ac7g16875, EL10Ac7g17433, EL10Ac7g17901, EL10Ac8g18405, EL10Ac8g18726, EL10Ac8g18952, EL10Ac8g19485, EL10Ac8g19589, EL10Ac8g19918, EL10Ac8g19999, EL10Ac9g21529, EL10Ac9g21623, EL10Ac9g21742, EL10Ac9g21756, EL10Ac9g21840, EL10Ac9g22573, EL10Ac9g22869, EL10As1g23076

Protein modification > methylation (5):
EL10Ac7g17906, EL10Ac5g13073, EL10Ac8g18595, EL10Ac5g11793, EL10Ac9g21225

Protein modification > targeting peptide maturation (42):
EL10Ac8g18481 EL10Ac6g14817 EL10Ac8g18553 EL10Ac6g15303 EL10Ac6g14927 EL10Ac4g10159 EL10Ac1g01830 EL10Ac2g03303 EL10Ac2g04131 EL10Ac3g06396 EL10Ac8g19746 EL10Ac4g10369 EL10Ac5g11724 EL10Ac4g10152 EL10Ac6g14972 EL10Ac2g04855 EL10Ac9g21832 EL10Ac4g09990 EL10Ac5g10560 EL10Ac3g05615 EL10Ac5g11634 EL10Ac1g02172 EL10Ac8g18460 EL10Ac5g11133 EL10Ac3g05815
EL10Ac8g19783 EL10As5g23474 EL10Ac3g06717 EL10Ac1g00410 EL10Ac6g13484 EL10Ac4g09493 EL10Ac3g05587 EL10Ac3g07007 EL10Ac2g04909 EL10Ac4g08459 EL10Ac8g18349 EL10Ac2g03312 EL10Ac8g18556 EL10Ac9g21917 EL10Ac1g02171 EL10Ac4g10135 EL10Ac8g19268

Protein modification > cysteine disulfide formation (16):
EL10Ac1g00092, EL10Ac1g01033, EL10Ac2g04490, EL10Ac3g06210, EL10Ac3g06812, EL10Ac4g08526, EL10Ac4g09830, EL10Ac5g11470, EL10Ac5g11627, EL10Ac6g14242, EL10Ac8g19365, EL10Ac9g21683, EL10Ac9g22021, EL10Ac9g22473, EL10Ac9g22514, EL10Ac9g22817

Protein modification > protein folding (47):
EL10Ac4g07709, EL10Ac9g21402, EL10Ac4g08570, EL10Ac9g21823, EL10Ac2g02595, EL10Ac4g07692, EL10Ac2g04343, EL10Ac2g02769, EL10Ac5g11048, EL10Ac6g15620, EL10Ac5g11814, EL10Ac7g16869, EL10Ac9g22085, EL10Ac4g10106, EL10Ac7g17955, EL10Ac9g20907, EL10Ac2g03350, EL10Ac7g17009, EL10Ac2g03820, EL10Ac1g01883, EL10Ac6g13544, EL10Ac7g15788, EL10Ac4g08093, EL10Ac4g07544, EL10Ac2g04828,
EL10Ac3g06033, EL10Ac6g15067, EL10Ac1g02301, EL10Ac9g22970, EL10Ac7g17957, EL10As1g23098, EL10Ac7g17244, EL10Ac7g16169, EL10Ac3g06133, EL10Ac2g04725, EL10Ac7g17958, EL10Ac1g00779, EL10Ac5g10485, EL10Ac3g07438, EL10Ac3g05795, EL10Ac7g16723, EL10Ac4g09058, EL10Ac3g07286, EL10Ac9g21434, EL10As5g23512, EL10Ac1g00939, EL10As8g23839

Protein modification > acetylation (10):
EL10Ac1g00193, EL10Ac2g02565, EL10Ac2g04370, EL10Ac3g05059, EL10Ac3g05855, EL10Ac6g13407, EL10Ac7g15921, EL10Ac7g16708, EL10Ac8g18733, EL10Ac9g21989

Protein modification > lipidation (25):
EL10Ac2g02398 EL10Ac7g17877 EL10Ac4g09623 EL10Ac3g05921 EL10Ac9g22140 EL10Ac4g09605 EL10Ac5g12859 EL10Ac1g01578 EL10Ac5g12736 EL10Ac8g19220 EL10Ac3g05102 EL10Ac9g21106 EL10Ac8g18787 EL10Ac4g10352 EL10Ac2g03980 EL10Ac8g18381 EL10Ac7g17867 EL10Ac6g13343 EL10Ac2g03391 EL10Ac7g17878 EL10Ac3g07174 EL10Ac6g15051 EL10Ac9g21026 EL10Ac1g01561 EL10Ac8g18446

Protein modification > phosphorylation (762):
EL10Ac1g01361, EL10Ac5g12878, EL10Ac5g11922, EL10Ac7g17953, EL10Ac4g07600, EL10Ac5g11890, EL10Ac7g15779, EL10Ac7g15854, EL10Ac3g04999, EL10Ac2g03915, EL10As8g23898, EL10Ac5g11212, EL10Ac8g19942, EL10Ac1g00229, EL10Ac1g02308, EL10Ac3g07178, EL10Ac2g02523, EL10Ac2g02710, EL10Ac9g22687, EL10Ac8g19358, EL10Ac6g15120, EL10Ac3g06784, EL10Ac2g04714, EL10Ac9g22376, EL10Ac2g03999,
EL10Ac7g17169, EL10Ac6g13148, EL10Ac8g19284, EL10Ac6g13949, EL10Ac3g07010, EL10Ac5g10925, EL10Ac1g01163, EL10Ac8g19866, EL10Ac8g20091, EL10Ac5g12438, EL10Ac1g00391, EL10Ac7g17083, EL10Ac8g19458, EL10Ac2g04879, EL10Ac9g22601, EL10Ac1g01596, EL10As2g23235, EL10Ac2g04231, EL10Ac6g13328, EL10Ac9g21990, EL10Ac9g20917, EL10As11g23988, EL10Ac9g22890, EL10Ac8g20124, EL10Ac2g03975,
EL10Ac3g06992, EL10Ac3g06930, EL10Ac9g21722, EL10Ac7g16374, EL10Ac7g15884, EL10Ac3g06250, EL10Ac2g03974, EL10Ac8g19921, EL10Ac8g18269, EL10Ac9g22806, EL10Ac9g22447, EL10Ac9g21043, EL10Ac8g19970, EL10Ac2g03934, EL10Ac2g03940, EL10Ac1g00170, EL10Ac2g03927, EL10Ac2g02674, EL10Ac3g05188, EL10Ac1g00373, EL10Ac8g18817, EL10Ac5g11805, EL10Ac9g21105, EL10Ac8g18808, EL10Ac2g03822,
EL10Ac7g16308, EL10Ac9g21239, EL10Ac7g16987, EL10Ac1g02091, EL10Ac1g00147, EL10Ac3g06475, EL10Ac9g21727, EL10Ac5g12485, EL10Ac4g08224, EL10Ac7g16338, EL10Ac5g10693, EL10Ac1g00484, EL10Ac4g08391, EL10Ac1g00085, EL10Ac6g14321, EL10Ac4g10357, EL10Ac2g04852, EL10Ac7g17273, EL10Ac6g15423, EL10Ac2g03623, EL10Ac3g05246, EL10Ac4g09669, EL10Ac5g12340, EL10Ac6g14278, EL10Ac8g20342,
EL10Ac2g04230, EL10Ac8g18438, EL10Ac2g04624, EL10Ac6g14843, EL10Ac9g21817, EL10Ac7g16375, EL10Ac6g13841, EL10Ac3g06263, EL10Ac7g17071, EL10Ac5g12144, EL10Ac3g06539, EL10Ac6g13925, EL10Ac4g10092, EL10Ac2g03962, EL10Ac7g17698, EL10Ac3g04944, EL10Ac9g21383, EL10Ac7g17130, EL10Ac8g18780, EL10Ac3g05857, EL10Ac6g14367, EL10Ac2g02952, EL10Ac5g12459, EL10Ac9g21572, EL10Ac4g08398,
EL10Ac2g03819, EL10Ac8g19961, EL10As3g23334, EL10Ac8g19461, EL10Ac9g22550, EL10Ac2g03734, EL10Ac1g01902, EL10Ac4g08404, EL10Ac4g10061, EL10Ac6g14447, EL10Ac6g15419, EL10Ac9g21768, EL10Ac1g01642, EL10Ac6g13289, EL10Ac7g16063, EL10Ac9g21167, EL10Ac7g16027, EL10Ac9g22600, EL10Ac7g18244, EL10Ac3g06572, EL10Ac8g20398, EL10Ac9g21876, EL10Ac5g12853, EL10Ac5g11338, EL10As5g23588,
EL10Ac2g03682, EL10Ac7g16094, EL10Ac3g06137, EL10Ac3g06888, EL10Ac6g15265, EL10Ac4g09865, EL10Ac9g21275, EL10Ac7g17013, EL10Ac4g09009, EL10Ac4g10105, EL10Ac3g06051, EL10Ac2g02879, EL10Ac8g19791, EL10Ac6g13165, EL10Ac7g16406, EL10Ac5g11070, EL10Ac8g19634, EL10Ac6g13269, EL10Ac9g22561, EL10Ac3g06374, EL10Ac9g21468, EL10Ac3g05902, EL10Ac9g21766, EL10Ac1g00311, EL10Ac3g06551,
EL10Ac8g19463, EL10Ac3g07032, EL10Ac7g15857, EL10Ac3g04992, EL10Ac3g06418, EL10Ac9g21542, EL10Ac6g14320, EL10Ac8g19170, EL10Ac8g20155, EL10Ac9g20920, EL10As5g23476, EL10Ac7g16550, EL10Ac7g16064, EL10Ac3g05144, EL10Ac3g05585, EL10Ac1g01003, EL10Ac2g04078, EL10Ac1g01986, EL10Ac8g19962, EL10Ac9g21238, EL10Ac4g07853, EL10Ac7g18083, EL10Ac9g22210, EL10Ac3g06037, EL10Ac6g13593,
EL10Ac5g11066, EL10Ac3g05580, EL10Ac8g19978, EL10Ac8g19162, EL10Ac6g14873, EL10Ac8g19971, EL10Ac7g15888, EL10Ac4g09404, EL10Ac7g16958, EL10As4g23452, EL10Ac7g16420, EL10Ac9g21192, EL10Ac8g19567, EL10Ac8g19898, EL10Ac6g15420, EL10Ac3g06954, EL10Ac4g09953, EL10Ac3g05019, EL10Ac4g09111, EL10Ac8g19758, EL10Ac4g08221, EL10Ac2g03293, EL10Ac6g13944, EL10Ac4g10241, EL10Ac6g13710,
EL10Ac9g22395, EL10Ac1g00062, EL10Ac4g07519, EL10Ac7g17843, EL10Ac7g16253, EL10Ac4g09230, EL10Ac3g06160, EL10Ac9g22848, EL10Ac4g07804, EL10Ac9g22567, EL10Ac7g17994, EL10Ac1g01741, EL10Ac2g03528, EL10Ac4g09069, EL10Ac8g20154, EL10Ac8g18920, EL10Ac4g08643, EL10Ac8g19308, EL10Ac1g01793, EL10Ac2g03766, EL10Ac5g10872, EL10Ac1g00058, EL10Ac4g08213, EL10Ac8g18604, EL10Ac4g07599,
EL10Ac4g09940, EL10Ac3g05894, EL10Ac2g03705, EL10Ac3g06118, EL10Ac9g21486, EL10Ac3g06077, EL10Ac7g17391, EL10Ac8g19932, EL10Ac3g06980, EL10Ac9g22154, EL10Ac2g03202, EL10Ac5g12824, EL10Ac5g11479, EL10Ac4g09619, EL10Ac4g10340, EL10Ac2g02491, EL10Ac8g20581, EL10Ac7g16011, EL10Ac2g04458, EL10Ac3g06054, EL10Ac1g01720, EL10Ac3g06989, EL10Ac3g07290, EL10Ac7g18234, EL10Ac9g22373,
EL10Ac5g12079, EL10Ac4g09939, EL10Ac7g17121, EL10Ac5g11559, EL10Ac2g03989, EL10Ac2g03518, EL10Ac6g14876, EL10Ac8g18878, EL10Ac1g00727, EL10Ac7g17689, EL10Ac8g20441, EL10Ac7g17733, EL10Ac3g05925, EL10As26g24245, EL10Ac7g17272, EL10Ac5g10582, EL10Ac4g08763, EL10Ac2g02870, EL10Ac6g13975, EL10Ac5g12555, EL10Ac8g18822, EL10Ac1g01442, EL10Ac7g15938, EL10Ac4g10302, EL10Ac4g09607,
EL10Ac2g04907, EL10Ac8g18484, EL10Ac7g16287, EL10Ac5g10646, EL10Ac9g21987, EL10Ac5g11508, EL10Ac7g17909, EL10Ac1g00149, EL10Ac4g09874, EL10Ac8g19941, EL10Ac8g19958, EL10Ac5g11878, EL10Ac3g05202, EL10Ac8g19933, EL10Ac9g21347, EL10Ac4g09993, EL10Ac2g04792, EL10Ac9g20978, EL10Ac3g05877, EL10Ac8g19935, EL10Ac3g05819, EL10Ac2g03595, EL10Ac7g17058, EL10Ac2g04461, EL10Ac7g17744,
EL10Ac7g17665, EL10Ac3g05039, EL10Ac6g13412, EL10Ac2g03455, EL10Ac1g00761, EL10As5g23475, EL10Ac7g17136, EL10Ac1g00440, EL10Ac1g00732, EL10Ac6g13126, EL10Ac2g04833, EL10Ac5g13078, EL10Ac4g09747, EL10Ac2g02651, EL10Ac7g15860, EL10Ac2g04470, EL10Ac5g11476, EL10Ac9g22671, EL10Ac4g09991, EL10Ac8g20575, EL10Ac4g07677, EL10Ac4g07620, EL10Ac4g07710, EL10Ac4g09202, EL10Ac2g03626,
EL10Ac3g06312, EL10Ac6g14610, EL10Ac6g13876, EL10Ac4g08180, EL10Ac5g12615, EL10Ac5g12221, EL10Ac6g13946, EL10Ac6g14720, EL10Ac2g04815, EL10Ac4g08083, EL10Ac5g10656, EL10Ac3g05560, EL10Ac7g15785, EL10Ac9g21903, EL10Ac6g15637, EL10Ac6g14439, EL10Ac2g03677, EL10Ac7g17341, EL10Ac2g02436, EL10Ac2g03026, EL10Ac6g14705, EL10Ac3g06072, EL10Ac2g04742, EL10Ac3g07264, EL10Ac3g05510,
EL10Ac6g15311, EL10Ac8g19940, EL10Ac3g05800, EL10Ac1g02252, EL10Ac7g16026, EL10Ac7g17778, EL10Ac2g04427, EL10Ac1g02251, EL10Ac8g20582, EL10Ac1g00431, EL10Ac6g13867, EL10Ac1g00439, EL10Ac3g04994, EL10Ac9g21483, EL10Ac6g13500, EL10Ac8g19498, EL10Ac8g20258, EL10Ac7g16068, EL10Ac5g10699, EL10Ac4g09804, EL10Ac3g05293, EL10Ac6g15421, EL10Ac3g05461, EL10Ac7g16065, EL10Ac3g07250,
EL10Ac9g20966, EL10Ac6g15190, EL10Ac8g20152, EL10Ac9g22219, EL10Ac8g20584, EL10Ac8g20151, EL10Ac4g09789, EL10Ac4g09329, EL10Ac7g16114, EL10Ac7g16062, EL10Ac7g17125, EL10Ac7g16312, EL10Ac5g11566, EL10Ac3g05538, EL10Ac7g16666, EL10Ac2g04683, EL10Ac7g17775, EL10Ac6g14874, EL10Ac2g03936, EL10Ac6g15042, EL10Ac4g09957, EL10Ac5g12657, EL10Ac7g17664, EL10Ac7g17824, EL10Ac2g04772,
EL10Ac3g07068, EL10Ac9g20688, EL10Ac5g10773, EL10Ac9g21733, EL10Ac3g06042, EL10Ac2g03887, EL10Ac8g20022, EL10Ac8g19161, EL10Ac5g10939, EL10Ac8g18369, EL10Ac3g07393, EL10Ac8g19967, EL10Ac3g06049, EL10Ac3g07256, EL10As3g23291, EL10Ac6g13858, EL10Ac4g09547, EL10Ac7g16371, EL10Ac2g04775, EL10Ac2g02558, EL10Ac8g18889, EL10Ac5g10525, EL10Ac4g09034, EL10Ac8g20052, EL10Ac3g07215,
EL10Ac9g21484, EL10Ac6g13473, EL10Ac3g06074, EL10Ac1g00463, EL10Ac1g00512, EL10Ac6g13420, EL10Ac4g09987, EL10Ac4g10039, EL10Ac9g21203, EL10Ac4g09986, EL10Ac6g15734, EL10Ac7g17120, EL10Ac7g15875, EL10Ac5g10754, EL10Ac7g18123, EL10Ac9g22398, EL10Ac8g20145, EL10Ac6g15691, EL10As7g23774, EL10Ac6g13630, EL10Ac7g18116, EL10Ac4g08450, EL10Ac9g22976, EL10Ac6g13268, EL10Ac8g20550,
EL10Ac2g04701, EL10Ac2g03614, EL10Ac2g04694, EL10Ac8g18712, EL10As9g23947, EL10Ac1g01909, EL10Ac1g01690, EL10Ac8g18675, EL10Ac5g12227, EL10Ac5g11856, EL10Ac6g14551, EL10Ac3g06591, EL10Ac6g15014, EL10Ac7g16179, EL10Ac3g06038, EL10Ac8g19180, EL10Ac6g15731, EL10Ac9g22583, EL10Ac2g04243, EL10Ac7g17823, EL10Ac6g14113, EL10Ac9g20765, EL10Ac8g19007, EL10Ac4g08042, EL10Ac7g16013,
EL10Ac8g19426, EL10Ac6g14875, EL10Ac5g12875, EL10Ac3g06056, EL10Ac1g00413, EL10Ac8g18918, EL10Ac3g05679, EL10Ac6g15149, EL10Ac8g20159, EL10Ac4g10016, EL10Ac3g05425, EL10Ac8g19875, EL10Ac6g13561, EL10Ac1g00370, EL10Ac7g17262, EL10Ac2g03620, EL10Ac1g00073, EL10Ac1g00035, EL10Ac1g01514, EL10Ac1g01092, EL10Ac1g02275, EL10Ac9g20797, EL10Ac7g15915, EL10Ac3g06776, EL10As5g23544,
EL10Ac1g00198, EL10Ac3g05012, EL10Ac2g02682, EL10Ac8g19862, EL10As4g23389, EL10Ac6g14732, EL10Ac1g02253, EL10Ac8g19963, EL10Ac6g15649, EL10Ac2g02396, EL10Ac4g08400, EL10Ac1g01931, EL10Ac2g02908, EL10Ac6g14085, EL10Ac8g20576, EL10Ac5g10497, EL10Ac9g22557, EL10Ac7g16067, EL10Ac7g16199, EL10Ac6g13387, EL10Ac5g10695, EL10Ac3g05357, EL10Ac5g11156, EL10Ac8g18750, EL10Ac8g18420,
EL10Ac1g00411, EL10Ac8g18365, EL10Ac4g09936, EL10Ac6g15373, EL10Ac4g09531, EL10Ac6g13161, EL10Ac6g14328, EL10Ac6g13878, EL10Ac5g12157, EL10Ac3g06759, EL10Ac7g17006, EL10Ac7g18030, EL10Ac8g18596, EL10Ac7g17684, EL10Ac2g02869, EL10Ac6g13840, EL10Ac4g07999, EL10Ac6g13259, EL10Ac4g09068, EL10Ac4g10371, EL10Ac1g01268, EL10Ac4g10344, EL10Ac9g21689, EL10Ac2g04837, EL10Ac3g06041,
EL10Ac1g02163, EL10Ac5g12707, EL10Ac1g00205, EL10Ac5g10509, EL10Ac2g02437, EL10Ac4g09185, EL10Ac4g09971, EL10Ac2g03489, EL10Ac4g09954, EL10Ac7g15786, EL10Ac4g08336, EL10Ac8g20388, EL10Ac4g10298, EL10Ac6g13389, EL10Ac6g14805, EL10Ac2g04464, EL10Ac7g17119, EL10Ac5g11857, EL10Ac3g06324, EL10Ac3g04943, EL10Ac8g18570, EL10Ac2g03246, EL10Ac4g10391, EL10Ac9g22018, EL10Ac1g01618,
EL10Ac7g16440, EL10Ac7g16798, EL10Ac8g18424, EL10Ac2g04822, EL10Ac7g17061, EL10Ac7g17936, EL10As7g23813, EL10Ac7g17205, EL10Ac6g14846, EL10Ac9g21217, EL10Ac6g14776, EL10Ac9g21354, EL10Ac4g08129, EL10Ac7g16994, EL10Ac9g21771, EL10Ac3g06818, EL10Ac5g12843, EL10Ac9g20948, EL10Ac9g20746, EL10Ac6g15424, EL10Ac6g14304, EL10Ac8g20442, EL10Ac1g00503, EL10Ac4g08524, EL10Ac7g16198,
EL10Ac1g01705, EL10Ac6g14060, EL10Ac6g13945, EL10Ac4g09756, EL10Ac1g00164, EL10Ac3g05323, EL10Ac6g15452, EL10Ac7g17495, EL10Ac5g12780, EL10Ac5g11596, EL10Ac7g15928, EL10Ac6g14589, EL10Ac8g20273, EL10Ac7g16758, EL10Ac4g08138, EL10Ac4g08439, EL10Ac3g05430, EL10Ac7g17795, EL10Ac9g20683, EL10Ac5g10816, EL10Ac3g05870, EL10Ac3g06785, EL10Ac9g20740, EL10Ac6g13084, EL10Ac8g19943,
EL10Ac3g06075, EL10Ac3g05942, EL10Ac7g16518, EL10Ac1g00882, EL10Ac3g06053, EL10Ac6g15008, EL10Ac1g01631, EL10Ac5g12285, EL10Ac5g12165, EL10Ac3g05330, EL10Ac5g11525, EL10Ac2g03926, EL10As1g23115, EL10Ac3g06907, EL10Ac6g13415, EL10Ac3g07080, EL10Ac9g21577, EL10Ac2g04545, EL10Ac8g18263, EL10Ac4g08351, EL10Ac8g18259, EL10Ac8g19956, EL10Ac6g14363, EL10Ac7g17034, EL10Ac1g01493,
EL10Ac2g03987, EL10Ac7g17801, EL10Ac6g13170, EL10Ac6g15221, EL10Ac8g19931, EL10Ac7g16083, EL10Ac2g02543, EL10Ac5g11076, EL10Ac6g13341, EL10Ac5g12979, EL10Ac5g11592, EL10Ac5g12339, EL10As6g23666, EL10Ac7g16075, EL10Ac9g21325, EL10Ac3g06517, EL10Ac4g09037, EL10Ac1g01825, EL10Ac7g17993, EL10Ac4g08399, EL10Ac2g03823, EL10Ac4g08978, EL10Ac8g20586, EL10Ac8g20150, EL10Ac6g15707,
EL10Ac6g14309, EL10Ac7g16010, EL10Ac2g03180, EL10Ac6g15049, EL10Ac8g19211, EL10As7g23746, EL10Ac8g18385, EL10Ac6g14937, EL10As5g23589, EL10Ac6g14822, EL10Ac1g02304, EL10Ac8g18565, EL10Ac2g02669, EL10Ac8g19412, EL10Ac4g09900, EL10Ac6g15112, EL10Ac4g08744, EL10Ac8g19849, EL10Ac2g04459, EL10Ac1g00998, EL10As6g23660, EL10Ac4g07753, EL10Ac4g09701, EL10Ac7g17104, EL10Ac5g12965,
EL10Ac4g10050, EL10Ac9g21473, EL10Ac1g01279, EL10Ac9g23013, EL10Ac5g10603, EL10Ac7g16419, EL10Ac8g20640, EL10Ac6g13086, EL10Ac6g14494, EL10Ac9g21705, EL10Ac1g00020, EL10Ac1g01853, EL10Ac1g01210, EL10Ac2g04260, EL10Ac2g04835, EL10Ac4g09941, EL10Ac7g17975, EL10Ac2g03456, EL10Ac1g00621, EL10Ac3g05758, EL10Ac2g03928, EL10Ac8g18357, EL10Ac9g21017, EL10Ac9g20783, EL10Ac9g22828,
EL10Ac5g12870, EL10Ac2g04203, EL10Ac3g06076, EL10Ac9g20720, EL10Ac7g17667, EL10Ac7g16767, EL10Ac5g10522, EL10Ac6g13444, EL10Ac4g07527, EL10Ac9g22217, EL10Ac3g06044, EL10Ac9g21229

Protein modification > ADP-ribosylation (8):
EL10Ac3g06177, EL10Ac1g02221, EL10Ac5g10426, EL10Ac6g14577, EL10Ac7g15809, EL10Ac7g17524, EL10Ac3g06174, EL10Ac8g19768

Protein modification > tyrosine sulfation (1):
EL10Ac9g22533

Protein modification > S-nitrosylation (3):
EL10As8g23874, EL10Ac7g17719, EL10Ac1g00593

Protein modification > S-glutathionylation (23):
EL10Ac5g10727, EL10Ac7g17415, EL10Ac2g03835, EL10Ac3g06242, EL10Ac3g06241, EL10Ac7g17412, EL10Ac8g19278, EL10Ac3g06757, EL10Ac3g06244, EL10Ac3g06243, EL10Ac3g06753, EL10Ac7g17745, EL10As8g23867, EL10Ac3g06754, EL10Ac3g06758, EL10Ac7g17416, EL10Ac4g08594, EL10Ac7g17425, EL10Ac7g17417, EL10Ac6g15449, EL10Ac9g20829, EL10Ac9g21634, EL10Ac6g13557

Protein modification > hydroxylation (8):
EL10Ac1g02095, EL10Ac5g11609, EL10Ac2g02907, EL10Ac2g02812, EL10Ac3g05607, EL10Ac6g15656, EL10Ac3g06513, EL10Ac6g13332
